Pathway: Tight junction - Xenopus laevis (African clawed frog)
KEGG pathway xla04530
Organism: Xenopus laevis (African clawed frog) (Eukaryotes > Animals > Amphibians > Anura)
Derived from the reference map by orthology, which does not show that the pathway is active here.
Class: Cellular Processes > Cellular community - eukaryotes

Tight junctions (TJs) are essential for establishing a selectively permeable barrier to diffusion through the paracellular space between neighboring cells. TJs are composed of at least three types of transmembrane protein -occludin, claudin and junctional adhesion molecules (JAMs)- and a cytoplasmic 'plaque' consisting of many different proteins that form large complexes. These are proposed to be involved in junction assembly, barrier regulation, cell polarity, gene transcription, and other pathways.

Interactions and regulation (reference wiring, genes placed by orthology)
  Key: -> activation, -| inhibition, => induced expression, =| repressed expression, --- binding, -+- dissociation, ..> indirect effect, -/- lost interaction, ... state change.
  crb3.S/crb3.L --- pard6g.S group (pard6g.S, pard6b.S, pard6b.L, pard6g.L); pals1.L/108700324 [MPP5]
  pard6g.S group --- pals1.L/108700324 [MPP5]; prkci.L group (prkci.L, prkci.S, prkcz.S, prkcz.L)
  prkci.L group --- amot.L group (amot.L, amot.S, amotl1.L, amotl1.S, amotl2.S, amotl2.L)
  prkci.L group -> pard3.S/pard3.L; llgl1.S group (llgl1.S, llgl2.L, llgl1.L, llgl2.S) (phosphorylation)
  amot.L group -| arhgap17.S/arhgap17.L
  arhgap17.S/arhgap17.L -| cdc42.L/cdc42.S; rac1.L/rac3.S
  pard3.S/pard3.L -| tiam1.S/tiam1.L
  tiam1.S/tiam1.L -> rac1.L/rac3.S
  llgl1.S group --- dlg1.L/dlg1.S; scrib.S/scrib.L
  pals1.L/108700324 [MPP5] --- mpp4.L; patj.L; mpdz.L
  patj.L --- amot.L group
  mpdz.L --- amot.L group
  cdc42.L/cdc42.S -> pard6g.S group
  ppp2cb.L group (ppp2cb.L, ppp2cal.S, ppp2cb.S, ppp2ca.S, ppp2r1b.L, ppp2r1a.L, ppp2r1b.S, ppp2r1a.S, ppp2r2d.S, ppp2r2a.S, ppp2r2b.L, ppp2r2b.S, ppp2r2c.S, ppp2r2d.L, ppp2r2c.L, ppp2r2a.L) -| prkci.L group (dephosphorylation)
  nf2.S/nf2.L/108708338 [NF2] -| amot.L group
  cldn34.S group (cldn34.S, cldn5.L, cldn1.S, cldn7.L, cldn6.L, cldn18.L, cldn14.L, cldn19.S, cldn3.L, cldn6.2.S, cldn6.2.L, cldn4.L, cldn34.L, cldn19.L, cldn15.L, cldn10l.L, cldn1.L, cldn11.L, cldn23.L, cldn15.2.L, cldn16.S, cldn15.2.S, cldn18.S, cldn2.L, cldn6.S, cldn5.S, cldn11.S, cldn15.S, cldn7.S, cldn22.L, cldn24.L, cldn22.S, cldn24.S, cldn17.L, cldn17.3.L, cldn10.L, cldn17.3.S, cldn17.S, cldn8.S, cldn14.S, cldn4.S, cldn3.S, cldn8.L, cldn12.S, LOC100492957.L, LOC101731682.L, 121396504 [CLDN]) --- cldn34.S group
  cldn34.S group --- tjp3.S/tjp3.L; pard3.S/pard3.L; tjp1.S/108712948 [TJP1]
  tjp3.S/tjp3.L --- patj.L
  tjp1.S/108712948 [TJP1] --- tjap1.L/tjap1.S
  tjap1.L/tjap1.S --- the complex of dlg3.S/dlg3.L + dlg2.L/dlg2.S
  tjp1.S/108712948 [TJP1] --- cgn.L/cgn.S; cgnl1.S/cgnl1.L
  cgn.L/cgn.S -> gata4.L/gata4.S
  cgn.L/cgn.S -| arhgef2.S/arhgef2.L
  arhgef2.S/arhgef2.L -> rhoc.L group (rhoc.L, rhoa.L, rhoa.2.S, rhoa.S, rhoc.S)
  rhoc.L group -> gata4.L/gata4.S
  gata4.L/gata4.S => cldn34.S group
  cgnl1.S/cgnl1.L -| arhgef2.S/arhgef2.L
  ocln.S group (ocln.S, ocel1.2.S, ocel1.2.L, 108717687 [OCLN]) --- ocln.S group
  ocln.S group --- pard3.S/pard3.L; tjp1.S/108712948 [TJP1]
  f11r.S group (f11r.S, f11r.L, jam2.S, jam2.L, jam3.L, jam3.S) --- f11r.S group
  f11r.S group --- pard3.S/pard3.L; tjp1.S/108712948 [TJP1]
  popdc1.L/popdc1.S --- popdc1.L/popdc1.S
  popdc1.L/popdc1.S --- tjp1.S/108712948 [TJP1]
  nedd4.S group (nedd4.S, nedd4.L, nedd4l.S, nedd4l.L) ubiquitinates dlg3.S/dlg3.L
  marveld3.L/XB5872520.L --- marveld3.L/XB5872520.L
  marveld3.L/XB5872520.L -| map3k1.S/map3k1.L
  map3k1.S/map3k1.L -> mapk8.L group (mapk8.L, mapk10.S, mapk8.S, mapk10.L) (phosphorylation)
  mapk8.L group -> jun.S/jun.L/108700666 [JUN] (phosphorylation)
  tjp1.S/108712948 [TJP1] -| ybx3.S/ybx3.L
  cftr.S/cftr.L --- tjp1.S/108712948 [TJP1]; nherf1.L/nherf1.S
  nherf1.L/nherf1.S --- ezr.L group (ezr.L, rdx.L, rdx.S, msn.L, msn.S)
  ezr.L group --- actg1.S group (actg1.S, actg1.L, actb.S, actb.L)
  hspa4.S/hspa4.L -| tjp1.S/108712948 [TJP1]
  the complex of cdk4.S/cdk6.L + sympk.S + ybx3.S/ybx3.L --- cdk4.S/cdk6.L
  the complex of cdk4.S/cdk6.L + sympk.S + ybx3.S/ybx3.L -> ccnd1.S group (ccnd1.S, ccnd1.L, ccndx.L, ccndx.S)
  the complex of cdk4.S/cdk6.L + sympk.S + ybx3.S/ybx3.L => pcna.L/pcna.S
  the complex of cdk4.S/cdk6.L + sympk.S + ybx3.S/ybx3.L =| erbb2.L/108702492 [ERBB2]; runx1.L/runx1.S
  Calcium cation -> 108717885 [MAP3K5]
  108717885 [MAP3K5] -> map2k7.L/map2k7.S
  map2k7.L/map2k7.S -> mapk8.L group
  mapk8.L group -> src.L/src.S
  src.L/src.S -> tjp1.S/108712948 [TJP1]; ocln.S group (phosphorylation)
  prkce.S/prkce.L -> ezr.L group (phosphorylation)
  tjp1.S/108712948 [TJP1] --- cttn.L group (cttn.L, cttn.S, hcls1.S, 108713011 [CTTN]); vasp.L/108700560 [VASP]
  cgn.L/cgn.S --- arhgef18.S/arhgef18.L
  arhgef18.S/arhgef18.L -> rhoc.L group
  arhgef18.S/arhgef18.L --- patj.L
  rhoc.L group -> rock1.L group (rock1.L, rock1.S, rock2.S, rock2.L)
  rock1.L group -> myl2.S/myl2.L
  cttn.L group --- actr2.L group (actr2.L, actr2.S, actr3.S, actr3.L, arpc5l.L, arpc5.L, arpc5.S, arpc5l.S, arpc4.S, arpc4.L, arpc3.L, arpc3.S, arpc1b.S, arpc1a.S, arpc1b.L, arpc1a.L, arpc2.S, arpc2.L, 108701201 [ARPC1A_B]); actg1.S group; whamm.L group (whamm.L, was.S, wasll.S, was.L)
  ppp2cb.L group -| ocln.S group (dephosphorylation)
  the complex of actr2.L group + actg1.S group + whamm.L group --- actr2.L group
  pard3.S/pard3.L -> patj.L
  rab13.L -| prkacb.S group (prkacb.S, prkaca.S, prkacb.L, prkaca.L)
  prkacb.S group -> vasp.L/108700560 [VASP] (phosphorylation)
  igsf5.L --- igsf5.L
  igsf5.L --- magi1.L/magi1.S
  magi1.L/magi1.S --- synpo.S/synpo.L; actn4.S group (actn4.S, actn1.L, actn1.S, actn4.L)
  actn4.S group --- micall2.S/micall2.L
  micall2.S/micall2.L --- rab8a.L group (rab8a.L, rab8a.S, rab8b.S, rab8b.L); rab13.L
  prkci.L group -| epb41l4b.S (phosphorylation)
  prkci.L group --- pard6g.S group
  prkci.L group -> stk11.L/stk11.S (phosphorylation)
  epb41l4b.S -> arhgef18.S/arhgef18.L
  stk11.L/stk11.S -> prkaa1.L group (prkaa1.L, prkaa2.S, prkaa2.L, prkab1.S, prkab2.L, prkab2.S, prkab1.L, prkag1.L, prkag3.L, prkag2.S, prkag3.S, prkag2.L, prkag1.S, 108715541 [PRKAA]) (phosphorylation)
  stk11.L/stk11.S -> arhgef18.S/arhgef18.L
  prkaa1.L group -> myl2.S/myl2.L (phosphorylation, indirect effect)
  myl2.S/myl2.L -> myh9.L group (myh9.L, myh10.S, myh9.S, myh10.L, myh11.L, myh11.S, myl6.S, myl9.L, myl9.S, myl12b.L, myl12b.S, 443585 [MYH9s], 108696665 [MYH9s])
  actg1.S group --- synpo.S/synpo.L; actn4.S group
  marveld2.L/ocel1.L --- marveld2.L/ocel1.L
  marveld2.L/ocel1.L --- tjp1.S/108712948 [TJP1]; tuba5.S group (tuba5.S, tuba4a.L, tubal3.L, tubal3.S, tuba1l.S, tuba1cl.3.L, tuba1c.S, tuba8.L, tubal3.2.L, tuba1al.L, tuba1cl.2.L, tuba4a.S, tuba1cl.2.S, tuba1cl.3.S, tuba1c.L, tuba8.S, tuba1b.L, tuba1a.L, tuba1b.S, tuba1a.S, tuba5.L, 108702929 [TUBA], 121397893 [TUBA])
  tuba5.S group -> cdc42.L/cdc42.S
  cdc42.L/cdc42.S -> whamm.L group
  whamm.L group --- actr2.L group; actg1.S group
  actr2.L group --- actg1.S group
  tjp1.S/108712948 [TJP1] --- tuba5.S group
  f11r.S/f11r.L --- f11r.S/f11r.L
  f11r.S/f11r.L --- afdn.L/afdn.S
  afdn.L/afdn.S --- tjp1.S group (tjp1.S, tjp2.S, 108712948 [TJP1], 108714442 [TJP2]); rap1a.S/rap1a.L
  rap1a.S/rap1a.L -> itgb1.L/itgb1.S (indirect effect)
  tjp1.S group --- rapgef2.L/rapgef2.S
  rapgef2.L/rapgef2.S -> rap2c.S/rap2c.L
  rap2c.S/rap2c.L -| rhoc.L group
  f11r.S/f11r.L --- rapgef6.S; tjp1.S group
  rapgef6.S -> rap1a.S/rap1a.L

Genes
  crb3.S (108703499): protein crumbs homolog 3 isoform X1 [K06090]
  crb3.L (108711726): uncharacterized protein crb3.L [K06090]
  cldn34.S (108709432): claudin-34 [K06087]
  cldn5.L (398929): claudin-5 [K06087]
  cldn1.S (379132): claudin 1 S homeolog [K06087]
  cldn7.L (379396): claudin 7 L homeolog [K06087]
  cldn6.L (446591): claudin 6, gene 1 L homeolog [K06087]
  cldn18.L (398928): claudin 18 L homeolog [K06087]
  cldn14.L (444474): claudin 14 L homeolog [K06087]
  cldn19.S (496231): claudin 19 S homeolog [K06087]
  cldn3.L (447224): claudin 3 L homeolog [K06087]
  cldn6.2.S (398209): claudin 6, gene 2 S homeolog [K06087]
  cldn6.2.L (398409): claudin 6, gene 2 L homeolog [K06087]
  cldn4.L (734640): claudin 4 L homeolog [K06087]
  cldn34.L (108708184): claudin-34 [K06087]
  cldn19.L (494684): uncharacterized protein LOC494684 [K06087]
  cldn15.L (108711792): claudin-15 [K06087]
  cldn10l.L (108696093): claudin-10 [K06087]
  cldn1.L (108716970): claudin-1 [K06087]
  cldn11.L (108717013): claudin-11 isoform X2 [K06087]
  cldn23.L (108719490): claudin-23 [K06087]
  cldn15.2.L (108717111): claudin-19 isoform X1 [K06087]
  cldn16.S (108718049): claudin-16 [K06087]
  cldn15.2.S (108717590): claudin-15 [K06087]
  cldn18.S (108717595): claudin-18 isoform X1 [K06087]
  LOC100492957.L (108696575): claudin-16 [K06087]
  cldn2.L (108699518): claudin-2 [K06087]
  cldn6.S (398408): claudin4L2 [K06087]
  cldn5.S (444247): claudin 5 (transmembrane protein deleted in velocardiofacial syndrome) S homeolog [K06087]
  cldn11.S (108705377): claudin-11 isoform X2 [K06087]
  cldn15.S (108703421): claudin-15 [K06087]
  cldn7.S (108703582): claudin-7 [K06087]
  cldn22.L (108696433): putative claudin-24 [K06087]
  cldn24.L (108696436): putative claudin-24 [K06087]
  cldn22.S (108706022): putative claudin-24 [K06087]
  cldn24.S (108706030): putative claudin-24 [K06087]
  cldn17.L (108707422): claudin-8 [K06087]
  cldn17.3.L (108707424): claudin-8 [K06087]
  LOC101731682.L (108707495): putative claudin-24 [K06087]
  cldn10.L (108708483): claudin-10 [K06087]
  cldn17.3.S (108708865): claudin-8 [K06087]
  cldn17.S (108708866): claudin-8 [K06087]
  cldn8.S (108709076): claudin-8 [K06087]
  cldn14.S (108709240): claudin-14 [K06087]
  cldn4.S (108709320): claudin-4 [K06087]
  cldn3.S (108709321): claudin-3 [K06087]
  cldn8.L (108707885): claudin-8 [K06087]
  cldn12.S (496360): claudin 12 S homeolog [K06087]
  121396504: claudin-16-like [K06087]
  ocln.S (398133): occludin isoform X1 [K06088]
  ocel1.2.S (431839): uncharacterized protein LOC431839 [K06088]
  ocel1.2.L (108713406): occludin [K06088]
  108717687: occludin-like isoform X1 [K06088]
  f11r.S (379346): F11 receptor S homeolog precursor [K06089]
  f11r.L (398627): junctional adhesion molecule A [K06089]
  jam2.S (108709215): junctional adhesion molecule B isoform X1 [K06735]
  jam2.L (108707891): junctional adhesion molecule B isoform X1 [K06735]
  jam3.L (108696377): junctional adhesion molecule C [K06785]
  jam3.S (108697545): junctional adhesion molecule C [K06785]
  popdc1.L (394408): blood vessel epicardial substance-A [K21108]
  popdc1.S (779321): blood vessel epicardial substance-B [K21108]
  cdc42.L (379055): cell division cycle 42 L homeolog [K04393]
  cdc42.S (108697660): cell division control protein 42 homolog isoform X1 [K04393]
  pard6g.S (444140): par-6 family cell polarity regulator gamma S homeolog [K06093]
  pard6b.S (398165): partitioning defective 6 homolog beta [K06093]
  pard6b.L (108700892): partitioning defective 6 homolog beta [K06093]
  pard6g.L (108719162): partitioning defective 6 homolog gamma isoform X1 [K06093]
  pals1.L (443569): protein associated with LIN7 1, MAGUK family member L homeolog [K06091]
  108700324: MAGUK p55 subfamily member 5 [K06091]
  mpp4.L (108701860): MAGUK p55 subfamily member 4 isoform X1 [K21109]
  tjp3.S (379249): tight junction protein 3 S homeolog [K06097]
  tjp3.L (734528): uncharacterized protein LOC734528 [K06097]
  patj.L (108714235): inaD-like protein isoform X1 [K06092]
  mpdz.L (108714010): multiple PDZ domain protein isoform X1 [K06095]
  prkcz.S (108697633): protein kinase C zeta type isoform X1 [K18952; EC 2.7.11.13]
  prkcz.L (373768): protein kinase C zeta type isoform X1 [K18952; EC 2.7.11.13]
  prkci.L (399287): protein kinase C iota L homeolog [K06069; EC 2.7.11.13]
  prkci.S (108705375): protein kinase C iota type isoform X1 [K06069; EC 2.7.11.13]
  amot.L (108698408): angiomotin isoform X1 [K16819]
  amot.S (108700109): angiomotin [K16819]
  amotl1.L (100158429): angiomotin like 1 L homeolog [K06104]
  amotl1.S (108710012): angiomotin-like protein 1 isoform X1 [K06104]
  amotl2.S (108718202): angiomotin-like protein 2 [K06104]
  amotl2.L (108717145): angiomotin-like protein 2 [K06104]
  arhgap17.S (108703201): rho GTPase-activating protein 17 isoform X1 [K20638]
  arhgap17.L (108701645): rho GTPase-activating protein 17 isoform X1 [K20638]
  rac1.L (734382): Rac family small GTPase 1 L homeolog [K04392]
  rac3.S (399379): Rac family small GTPase 3 S homeolog [K04392]
  nf2.S (446792): neurofibromin 2 (merlin) S homeolog [K16684]
  nf2.L (108715396): merlin isoform X1 [K16684]
  108708338: merlin isoform X2 [K16684]
  llgl1.S (431949): LLGL1, scribble cell polarity complex component S homeolog [K06094]
  llgl2.L (447703): LLGL2, scribble cell polarity complex component L homeolog [K06094]
  llgl1.L (733426): lethal giant larvae [K06094]
  llgl2.S (443982): LLGL2, scribble cell polarity complex component S homeolog [K06094]
  dlg1.L (108716985): disks large homolog 1 isoform X6 [K12076]
  dlg1.S (108718075): disks large homolog 1 isoform X3 [K12076]
  scrib.S (100127343): protein scribble homolog isoform X1 [K16175]
  scrib.L (108719495): protein scribble homolog isoform X1 [K16175]
  ppp2cb.L (399343): protein phosphatase 2, catalytic subunit, beta isozyme L homeolog [K04382; EC 3.1.3.16]
  ppp2cal.S (380045): protein phosphatase 2 catalytic subunit alpha-like S homeolog [K04382; EC 3.1.3.16]
  ppp2cb.S (108706827): serine/threonine-protein phosphatase 2A catalytic subunit beta isoform [K04382; EC 3.1.3.16]
  ppp2ca.S (108712618): serine/threonine-protein phosphatase 2A catalytic subunit alpha isoform [K04382; EC 3.1.3.16]
  ppp2r1b.L (398563): serine/threonine-protein phosphatase 2A 65 kDa regulatory subunit A beta isoform-like [K03456]
  ppp2r1a.L (379827): protein phosphatase 2 regulatory subunit A, alpha L homeolog [K03456]
  ppp2r1b.S (380100): protein phosphatase 2 regulatory subunit A, beta S homeolog [K03456]
  ppp2r1a.S (394339): protein phosphatase 2 regulatory subunit A, alpha S homeolog [K03456]
  ppp2r2d.S (379305): serine/threonine-protein phosphatase 2A 55 kDa regulatory subunit B delta isoform [K04354]
  ppp2r2a.S (399328): protein phosphatase 2 regulatory subunit B, alpha S homeolog [K04354]
  ppp2r2b.L (394301): serine/threonine-protein phosphatase 2A 55 kDa regulatory subunit B beta isoform [K04354]
  ppp2r2b.S (108713256): serine/threonine-protein phosphatase 2A 55 kDa regulatory subunit B beta isoform isoform X1 [K04354]
  ppp2r2c.S (108706535): serine/threonine-protein phosphatase 2A 55 kDa regulatory subunit B gamma isoform isoform X1 [K04354]
  ppp2r2d.L (108696111): serine/threonine-protein phosphatase 2A 55 kDa regulatory subunit B delta isoform [K04354]
  ppp2r2c.L (108698023): serine/threonine-protein phosphatase 2A 55 kDa regulatory subunit B gamma isoform isoform X1 [K04354]
  ppp2r2a.L (108711598): serine/threonine-protein phosphatase 2A 55 kDa regulatory subunit B alpha isoform [K04354]
  pard3.S (444443): par-3 family cell polarity regulator S homeolog [K04237]
  pard3.L (108718759): partitioning defective 3 homolog isoform X1 [K04237]
  tiam1.S (735176): T cell lymphoma invasion and metastasis S homeolog [K05731]
  tiam1.L (108707884): T-lymphoma invasion and metastasis-inducing protein 1 isoform X1 [K05731]
  108712948: tight junction protein ZO-1 isoform X4 [K05701]
  tjp1.S (496307): tight junction protein ZO-1 isoform X1 [K05701]
  tjap1.L (735235): uncharacterized protein LOC735235 [K06105]
  tjap1.S (108717653): tight junction-associated protein 1 isoform X2 [K06105]
  dlg2.L (108707614): disks large homolog 2 isoform X1 [K12075]
  dlg2.S (108710034): disks large homolog 2 isoform X7 [K12075]
  dlg3.S (108700062): disks large homolog 3 isoform X6 [K21098]
  dlg3.L (108698334): disks large homolog 3 isoform X3 [K21098]
  nedd4.S (108712929): E3 ubiquitin-protein ligase NEDD4 isoform X3 [K10591; EC 2.3.2.26]
  nedd4.L (108711373): E3 ubiquitin-protein ligase NEDD4 isoform X4 [K10591; EC 2.3.2.26]
  nedd4l.S (399396): NEDD4 like E3 ubiquitin protein ligase S homeolog [K13305; EC 2.3.2.26]
  nedd4l.L (108718432): E3 ubiquitin-protein ligase NEDD4-like isoform X4 [K13305; EC 2.3.2.26]
  cgn.L (398149): cingulin [K06102]
  cgn.S (108700437): cingulin-like isoform X1 [K06102]
  cgnl1.S (100037171): cingulin-like protein 1 isoform X1 [K21110]
  cgnl1.L (431812): cingulin-like 1 L homeolog [K21110]
  arhgef2.S (398353): rho guanine nucleotide exchange factor 2 isoform X1 [K12791]
  arhgef2.L (108699605): rho guanine nucleotide exchange factor 2 isoform X4 [K12791]
  rhoc.L (379326): ras homolog family member C L homeolog [K04513]
  rhoa.L (379416): ras homolog family member A L homeolog [K04513]
  rhoa.2.S (380133): ras homolog gene family, member A, gene 2 S homeolog [K04513]
  rhoa.S (108715815): transforming protein RhoA [K04513]
  rhoc.S (108709436): rho-related GTP-binding protein RhoA-D [K04513]
  gata4.L (443781): GATA binding protein 4 L homeolog [K09183]
  gata4.S (399302): transcription factor GATA-4 [K09183]
  marveld3.L (414611): MARVEL domain-containing protein 3 isoform X1 [K21099]
  XB5872520.L (100137637): uncharacterized protein LOC100137637 [K21099]
  map3k1.S (108704427): mitogen-activated protein kinase kinase kinase 1 isoform X1 [K04416; EC 2.7.11.25]
  map3k1.L (108718321): mitogen-activated protein kinase kinase kinase 1 isoform X1 [K04416; EC 2.7.11.25]
  mapk8.L (379876): mitogen-activated protein kinase 8 [K04440; EC 2.7.11.24]
  mapk10.S (108704101): mitogen-activated protein kinase 10 isoform X1 [K04440; EC 2.7.11.24]
  mapk8.S (398499): mitogen-activated protein kinase 8-like isoform X1 [K04440; EC 2.7.11.24]
  mapk10.L (108711504): mitogen-activated protein kinase 10 L homeolog isoform 1 [K04440; EC 2.7.11.24]
  jun.S (379050): jun proto-oncogene S homeolog [K04448]
  jun.L (399400): jun proto-oncogene L homeolog [K04448]
  108700666: transcription factor AP-1-like [K04448]
  cftr.S (108712361): cystic fibrosis transmembrane conductance regulator isoform X1 [K05031; EC 5.6.1.6]
  cftr.L (373725): cystic fibrosis transmembrane conductance regulator isoform X1 [K05031; EC 5.6.1.6]
  cdk4.S (379406): cyclin-dependent kinase 4 [K02089; EC 2.7.11.22]
  cdk6.L (496334): cyclin-dependent kinase 6 L homeolog [K02089; EC 2.7.11.22]
  ybx3.S (734464): Y-box-binding protein 3 isoform X1 [K06099]
  ybx3.L (108696089): Y-box-binding protein 3 [K06099]
  sympk.S (379378): symplekin [K06100]
  pcna.L (398425): proliferating cell nuclear antigen L homeolog [K04802]
  pcna.S (394328): proliferating cell nuclear antigen [K04802]
  ccnd1.S (379161): G1/S-specific cyclin-D1 b [K04503]
  ccnd1.L (379937): G1/S-specific cyclin-D1 [K04503]
  ccndx.L (447748): G1/S-specific cyclin-D1 [K04503]
  ccndx.S (447541): G1/S-specific cyclin-D1 [K04503]
  108702492: receptor tyrosine-protein kinase erbB-2 isoform X1 [K05083; EC 2.7.10.1]
  erbb2.L (108700774): receptor tyrosine-protein kinase erbB-2 isoform X1 [K05083; EC 2.7.10.1]
  runx1.L (379657): runt-related transcription factor 1 [K08367]
  runx1.S (108709238): runt-related transcription factor 1-like isoform X1 [K08367]
  hspa4.S (398863): heat shock protein family A (Hsp70) member 4 S homeolog [K09489]
  hspa4.L (399222): heat shock 70 kDa protein 4 [K09489]
  nherf1.L (495828): uncharacterized protein LOC495828 [K13365]
  nherf1.S (733155): SLC9A3 regulator 1 S homeolog [K13365]
  ezr.L (447216): ezrin L homeolog [K08007]
  rdx.L (108707573): radixin [K05762]
  rdx.S (733147): radixin [K05762]
  msn.L (735107): moesin isoform X2 [K05763]
  msn.S (108700051): moesin isoform X1 [K05763]
  prkce.S (108717735): protein kinase C epsilon type isoform X1 [K18050; EC 2.7.11.13]
  prkce.L (108716426): protein kinase C epsilon type isoform X1 [K18050; EC 2.7.11.13]
  actg1.S (100337595): actin, cytoplasmic type 5 [K05692]
  actg1.L (734918): actin, cytoplasmic type 8 [K05692]
  actb.S (108703086): actin, cytoplasmic 1 [K05692]
  actb.L (398459): actin, cytoplasmic 1 [K05692]
  cacna1d.L (100462912): voltage-dependent L-type calcium channel subunit alpha-1D isoform X1 [K04851]
  cacna1d.S (108704388): voltage-dependent L-type calcium channel subunit alpha-1D isoform X1 [K04851]
  108717885: mitogen-activated protein kinase kinase kinase 5 isoform X1 [K04426; EC 2.7.11.25]
  map2k7.L (394391): dual specificity mitogen-activated protein kinase kinase 7 [K04431; EC 2.7.12.2]
  map2k7.S (108712658): dual specificity mitogen-activated protein kinase kinase 7 isoform X1 [K04431; EC 2.7.12.2]
  src.L (380430): tyrosine-protein kinase Src-2 [K05704; EC 2.7.10.2]
  src.S (373647): tyrosine-protein kinase Src-1 [K05704; EC 2.7.10.2]
  cttn.L (444298): cortactin L homeolog [K06106]
  cttn.S (399111): cortactin S homeolog [K06106]
  108713011: src substrate cortactin [K06106]
  hcls1.S (398923): uncharacterized protein LOC398923 [K06106]
  actr2.L (443741): actin-related protein 2-B [K17260]
  actr2.S (734239): actin-related protein 2-A [K17260]
  actr3.S (380084): actin-related protein 3-A [K18584]
  actr3.L (108701232): actin-related protein 3-B [K18584]
  arpc1b.S (444264): actin-related protein 2/3 complex subunit 1B-B [K05757]
  arpc1a.S (379845): actin-related protein 2/3 complex subunit 1A-A [K05757]
  arpc1b.L (380108): actin-related protein 2/3 complex subunit 1B-A [K05757]
  108701201: actin-related protein 2/3 complex subunit 1A-B-like [K05757]
  arpc1a.L (108701505): actin-related protein 2/3 complex subunit 1A-B [K05757]
  arpc2.S (432109): actin-related protein 2/3 complex subunit 2-B [K05758]
  arpc2.L (779406): actin-related protein 2/3 complex subunit 2-A [K05758]
  arpc3.L (379746): actin-related protein 2/3 complex subunit 3-B [K05756]
  arpc3.S (100036831): actin-related protein 2/3 complex subunit 3-A [K05756]
  arpc4.S (494639): actin-related protein 2/3 complex subunit 4 [K05755]
  arpc4.L (108714705): actin-related protein 2/3 complex subunit 4 [K05755]
  arpc5l.L (446537): actin-related protein 2/3 complex subunit 5-B [K05754]
  arpc5.L (447274): actin-related protein 2/3 complex subunit 5-A [K05754]
  arpc5.S (447745): MGC83272 protein [K05754]
  arpc5l.S (444594): actin related protein 2/3 complex subunit 5-like S homeolog [K05754]
  whamm.L (108711418): WASP homolog-associated protein with actin, membranes and microtubules [K20479]
  was.S (100036872): uncharacterized protein LOC100036872 [K05747]
  wasll.S (733265): neural Wiskott-Aldrich syndrome protein [K05747]
  was.L (100037214): WASP actin nucleation promoting factor L homeolog [K05747]
  vasp.L (443914): vasodilator stimulated phosphoprotein L homeolog [K06274]
  108700560: vasodilator-stimulated phosphoprotein isoform X1 [K06274]
  prkacb.S (380388): protein kinase cAMP-activated catalytic subunit beta S homeolog [K04345; EC 2.7.11.11]
  prkaca.S (100101276): protein kinase, cAMP-dependent, alpha catalytic subunit S homeolog [K04345; EC 2.7.11.11]
  prkacb.L (108714187): cAMP-dependent protein kinase catalytic subunit beta isoform X1 [K04345; EC 2.7.11.11]
  prkaca.L (108711677): protein kinase, cAMP-dependent, alpha catalytic subunit L homeolog [K04345; EC 2.7.11.11]
  rab13.L (100158399): uncharacterized protein LOC100158399 [K06109]
  arhgef18.S (108706877): rho guanine nucleotide exchange factor 18 isoform X1 [K21066]
  arhgef18.L (108719999): rho guanine nucleotide exchange factor 18-like isoform X1 [K21066]
  rock1.L (108719215): rho-associated protein kinase 1 [K04514; EC 2.7.11.39]
  rock1.S (108695261): rho-associated protein kinase 1 [K04514; EC 2.7.11.39]
  rock2.S (100301953): uncharacterized protein LOC100301953 [K17388; EC 2.7.11.39]
  rock2.L (394289): Rho-associated, coiled-coil containing protein kinase 2 L homeolog [K17388; EC 2.7.11.39]
  myl2.S (447131): myosin light chain 2 S homeolog [K10351]
  myl2.L (108697104): myosin regulatory light chain 2, ventricular/cardiac muscle isoform [K10351]
  epb41l4b.S (108720029): band 4.1-like protein 4B [K21111]
  stk11.L (399100): serine/threonine-protein kinase stk11 [K07298; EC 2.7.11.1]
  stk11.S (108706844): serine/threonine-protein kinase stk11-like [K07298; EC 2.7.11.1]
  prkaa1.L (495290): protein kinase, AMP-activated, alpha 1 catalytic subunit L homeolog [K07198; EC 2.7.11.31]
  prkaa2.S (399172): protein kinase, AMP-activated, alpha 2 catalytic subunit S homeolog [K07198; EC 2.7.11.31]
  108715541: 5'-AMP-activated protein kinase catalytic subunit alpha-2 isoform X1 [K07198; EC 2.7.11.31]
  prkaa2.L (108714249): 5'-AMP-activated protein kinase catalytic subunit alpha-2 [K07198; EC 2.7.11.31]
  prkab1.S (443998): protein kinase, AMP-activated, beta 1 non-catalytic subunit S homeolog [K07199]
  prkab2.L (380372): protein kinase, AMP-activated, beta 2 non-catalytic subunit L homeolog [K07199]
  prkab2.S (108715739): 5'-AMP-activated protein kinase subunit beta-2 [K07199]
  prkab1.L (108715919): 5'-AMP-activated protein kinase subunit beta-1 isoform X1 [K07199]
  prkag1.L (444397): protein kinase, AMP-activated, gamma 1 non-catalytic subunit L homeolog [K07200]
  prkag3.L (380124): protein kinase, AMP-activated, gamma 3 non-catatlytic subunit [K07200]
  prkag2.S (398958): protein kinase, AMP-activated, gamma 2 non-catalytic subunit S homeolog [K07200]
  prkag3.S (100127310): protein kinase, AMP-activated, gamma 3 non-catalytic subunit S homeolog [K07200]
  prkag2.L (108718729): protein kinase, AMP-activated, gamma 2 non-catalytic subunit L homeolog [K07200]
  prkag1.S (108709817): 5'-AMP-activated protein kinase subunit gamma-1 isoform X1 [K07200]
  myh9.L (398083): myosin-9 [K10352]
  myh10.S (399266): myosin, heavy chain 10, non-muscle S homeolog [K10352]
  myh9.S (398719): myosin-9 [K10352]
  myh10.L (108701185): myosin-10-like [K10352]
  myh11.L (495286): myosin-11 isoform X2 [K10352]
  443585: myosin-10 isoform X6 [K10352]
  myh11.S (100216329): myosin-11 isoform X2 [K10352]
  108696665: myosin-10 isoform X6 [K10352]
  myl6.S (414678): uncharacterized protein LOC414678 [K12751]
  myl9.L (446851): myosin light chain 9 L homeolog [K12755]
  myl9.S (447704): myosin light chain 9 S homeolog [K12755]
  myl12b.L (380472): myosin light chain 12B L homeolog [K12757]
  myl12b.S (108695600): myosin regulatory light chain 2, smooth muscle minor isoform [K12757]
  igsf5.L (495454): uncharacterized protein LOC495454 [K06786]
  magi1.L (108713591): membrane-associated guanylate kinase, WW and PDZ domain-containing protein 1 isoform X1 [K05631]
  magi1.S (100158449): membrane-associated guanylate kinase, WW and PDZ domain-containing protein 1 isoform X1 [K05631]
  synpo.S (108712637): synaptopodin [K21112]
  synpo.L (108710822): synaptopodin isoform X1 [K21112]
  actn4.S (446865): actinin alpha 4 S homeolog [K05699]
  actn1.L (399422): actinin alpha 1 L homeolog [K05699]
  actn1.S (431885): uncharacterized protein LOC431885 [K05699]
  actn4.L (734930): uncharacterized protein LOC734930 [K05699]
  micall2.S (108703131): MICAL-like protein 2 [K21068]
  micall2.L (444258): MICAL-like 2 L homeolog [K21068]
  rab8a.L (108713072): ras-related protein Rab-8A [K07901]
  rab8a.S (100037230): ras-related protein Rab-8A [K07901]
  rab8b.S (447070): RAB8B, member RAS oncogene family S homeolog [K07902]
  rab8b.L (447094): RAB8B, member RAS oncogene family L homeolog [K07902]
  rapgef6.S (108712621): rap guanine nucleotide exchange factor 6 isoform X1 [K08020]
  rap1a.S (414290): RAP1A, member of RAS oncogene family S homeolog [K04353]
  rap1a.L (779127): RAP1A, member of RAS oncogene family L homeolog [K04353]
  itgb1.L (397755): integrin beta-1-A precursor [K05719]
  itgb1.S (399443): integrin beta-1-B precursor [K05719]
  afdn.L (496308): afadin [K05702]
  afdn.S (496335): afadin isoform X1 [K05702]
  tjp2.S (108706964): tight junction protein ZO-2 isoform X1 [K06098]
  108714442: tight junction protein ZO-2 isoform X2 [K06098]
  rapgef2.L (447229): Rap guanine nucleotide exchange factor 2 L homeolog [K08018]
  rapgef2.S (108706643): Rap guanine nucleotide exchange factor 2 [K08018]
  rap2c.S (380172): RAP2C, member of RAS oncogene family S homeolog [K07839]
  rap2c.L (734719): RAP2C, member of RAS oncogene family L homeolog [K07839]
  marveld2.L (108717679): MARVEL domain-containing protein 2 [K17291]
  ocel1.L (108695299): MARVEL domain-containing protein 2 isoform X1 [K17291]
  tuba5.S (379210): tubulin alpha 5 S homeolog [K07374]
  tuba4a.L (493577): tubulin alpha 4b L homeolog [K07374]
  tubal3.L (397931): tubulin alpha like 3, gene 1 L homeolog [K07374]
  tubal3.S (431994): tubulin alpha like 3, gene 1 S homeolog [K07374]
  tuba1l.S (496021): tubulin alpha 1 like S homeolog [K07374]
  tuba1cl.3.L (379748): tubulin alpha chain 1c like, L homeolog [K07374]
  tuba1c.S (380482): tubulin alpha 1c S homeolog [K07374]
  tuba8.L (779368): tubulin alpha 8 L homeolog [K07374]
  tubal3.2.L (108711234): tubulin alpha-3 chain [K07374]
  tuba1al.L (733413): tubulin alpha-1A chain [K07374]
  tuba1cl.2.L (108701830): tubulin alpha-1A chain isoform X2 [K07374]
  tuba4a.S (108702924): tubulin alpha chain isoform X1 [K07374]
  tuba1cl.2.S (108702925): tubulin alpha-1A chain [K07374]
  108702929: tubulin alpha-1A chain [K07374]
  tuba1cl.3.S (108702930): tubulin alpha-1A chain isoform X2 [K07374]
  tuba1c.L (100337592): tubulin alpha 1c L homeolog [K07374]
  tuba8.S (100036943): tubulin alpha 8 S homeolog [K07374]
  tuba1b.L (108708550): tubulin alpha chain [K07374]
  tuba1a.L (108708551): tubulin alpha-1A chain [K07374]
  tuba1b.S (108709821): tubulin alpha chain [K07374]
  tuba1a.S (108709822): tubulin alpha-1A chain [K07374]
  tuba5.L (108708119): tubulin alpha-1 chain [K07374]
  121397893: tubulin alpha-1D chain-like [K07374]

Compounds on the reference map, across all species
Calcium cation

Related pathways
  Adherens junction; Regulation of actin cytoskeleton

References
  Zihni C et al. Tight junctions: from simple barriers to multifunctional molecular gates. Nat Rev Mol Cell Biol 17:564-80 (2016) doi:10.1038/nrm.2016.80
  Martin-Belmonte F and Perez-Moreno M. Epithelial cell polarity, stem cells and cancer. Nat Rev Cancer 12:23-38 (2011) doi:10.1038/nrc3169
  Weber C et al. The role of junctional adhesion molecules in vascular inflammation. Nat Rev Immunol 7:467-77 (2007) doi:10.1038/nri2096
  Miyoshi J and Takai Y. Molecular perspective on tight-junction assembly and epithelial polarity. Adv Drug Deliv Rev 57:815-55 (2005) doi:10.1016/j.addr.2005.01.008
  Mertens AE et al. Tiam1 takes PARt in cell polarity. Trends Cell Biol 16:308-16 (2006) doi:10.1016/j.tcb.2006.04.001
  Shin K et al. Tight junctions and cell polarity. Annu Rev Cell Dev Biol 22:207-35 (2006) doi:10.1146/annurev.cellbio.22.010305.104219
  Kooistra MR et al. Rap1: a key regulator in cell-cell junction formation. J Cell Sci 120:17-22 (2007) doi:10.1242/jcs.03306
  Gonzalez-Mariscal L et al. Crosstalk of tight junction components with signaling pathways. Biochim Biophys Acta 1778:729-56 (2008) doi:10.1016/j.bbamem.2007.08.018
  Assemat E et al. Polarity complex proteins. Biochim Biophys Acta 1778:614-30 (2008) doi:10.1016/j.bbamem.2007.08.029
  Iden S and Collard JG. Crosstalk between small GTPases and polarity proteins in cell polarization. Nat Rev Mol Cell Biol 9:846-59 (2008) doi:10.1038/nrm2521
  Rosse C et al. PKC and the control of localized signal dynamics. Nat Rev Mol Cell Biol 11:103-12 (2010) doi:10.1038/nrm2847
  Terry S et al. Rho signaling and tight junction functions. Physiology (Bethesda) 25:16-26 (2010) doi:10.1152/physiol.00034.2009
  Russ PK et al. Bves modulates tight junction associated signaling. PLoS One 6:e14563 (2011) doi:10.1371/journal.pone.0014563
  Citi S et al. Regulation of small GTPases at epithelial cell-cell junctions. Mol Membr Biol 28:427-44 (2011) doi:10.3109/09687688.2011.603101
  Lickert H and Van Campenhout CA. Evolution of the Discs large gene family provides new insights into the establishment of apical epithelial polarity and the etiology of mental retardation. Commun Integr Biol 5:287-90 (2012) doi:10.4161/cib.19792
  Spadaro D et al. The control of gene expression and cell proliferation by the epithelial apical junctional complex. Essays Biochem 53:83-93 (2012) doi:10.1042/bse0530083
  Moleirinho S et al. The Angiomotins--from discovery to function. FEBS Lett 588:2693-703 (2014) doi:10.1016/j.febslet.2014.02.006
  Rodriguez-Boulan E and Macara IG. Organization and execution of the epithelial polarity programme. Nat Rev Mol Cell Biol 15:225-42 (2014) doi:10.1038/nrm3775
  Gonzalez-Mariscal L et al. Tight junctions and the regulation of gene expression. Semin Cell Dev Biol 36:213-23 (2014) doi:10.1016/j.semcdb.2014.08.009
  Mack NA and Georgiou M. The interdependence of the Rho GTPases and apicobasal cell polarity. Small GTPases 5:10 (2014) doi:10.4161/21541248.2014.973768
  Citi S et al. Epithelial junctions and Rho family GTPases: the zonular signalosome. Small GTPases 5:1-15 (2014) doi:10.4161/21541248.2014.973760
  Zihni C and Terry SJ. RhoGTPase signalling at epithelial tight junctions: Bridging the GAP between polarity and cancer. Int J Biochem Cell Biol 64:120-5 (2015) doi:10.1016/j.biocel.2015.02.020
  Nakano A and Takashima S. LKB1 and AMP-activated protein kinase: regulators of cell polarity. Genes Cells 17:737-47 (2012) doi:10.1111/j.1365-2443.2012.01629.x
  Patrie KM et al. Interaction of two actin-binding proteins, synaptopodin and alpha-actinin-4, with the tight junction protein MAGI-1. J Biol Chem 277:30183-90 (2002) doi:10.1074/jbc.M203072200
  Yamamura R et al. The interaction of JRAB/MICAL-L2 with Rab8 and Rab13 coordinates the assembly of tight junctions and adherens junctions. Mol Biol Cell 19:971-83 (2008) doi:10.1091/mbc.E07-06-0551
  Monteiro AC et al. JAM-A associates with ZO-2, afadin, and PDZ-GEF1 to activate Rap2c and regulate epithelial barrier function. Mol Biol Cell 24:2849-60 (2013) doi:10.1091/mbc.E13-06-0298
